Lipoprotein biosynthesis (diacylglyceryl transfer) in Novosphingobium silvae

Class: Protein modification. Proteins placed by automatic annotation (unreviewed entries).

Member: phosphatidylglycerol--prolipoprotein diacylglyceryl transferase (EC 2.5.1.145). Genes: lgt (GR702_00895, A0A7X4GCW7)
  L-cysteinyl-[prolipoprotein] + a 1,2-diacyl-sn-glycero-3-phospho-(1'-sn-glycerol) = an S-1,2-diacyl-sn-glyceryl-L-cysteinyl-[prolipoprotein] + sn-glycerol 1-phosphate + H(+) [RHEA:56712]
